Organism: Leersia perrieri
Source: PlantRegMap
Method: promoter scan with the factor's binding motif, no further support

Genes with the motif in their promoter (1153):
CYN EIF6 EPlLPEG00000000126 EPlLPEG00000000225 EPlLPEG00000000232 EPlLPEG00000000300 EPlLPEG00000000307 EPlLPEG00000000435 EPlLPEG00000000997 EPlLPEG00000001273 EPlLPEG00000001454 EPlLPEG00000001563 EPlLPEG00000001740 EPlLPEG00000001868 GATC LPERR01G00490 LPERR01G01310 LPERR01G01500 LPERR01G01510 LPERR01G01820 LPERR01G02280 LPERR01G02300 LPERR01G02850 LPERR01G03400 LPERR01G03410
LPERR01G03570 LPERR01G03750 LPERR01G03760 LPERR01G04190 LPERR01G04240 LPERR01G04910 LPERR01G04920 LPERR01G05220 LPERR01G05330 LPERR01G05390 LPERR01G05680 LPERR01G05710 LPERR01G05980 LPERR01G06030 LPERR01G06040 LPERR01G06170 LPERR01G07350 LPERR01G07360 LPERR01G07380 LPERR01G08110 LPERR01G08410 LPERR01G08680 LPERR01G09130 LPERR01G09310 LPERR01G09390
LPERR01G09840 LPERR01G09940 LPERR01G10010 LPERR01G10280 LPERR01G10340 LPERR01G10660 LPERR01G10920 LPERR01G10970 LPERR01G11200 LPERR01G11210 LPERR01G11510 LPERR01G13570 LPERR01G13620 LPERR01G13680 LPERR01G13950 LPERR01G14230 LPERR01G14330 LPERR01G15000 LPERR01G15130 LPERR01G15290 LPERR01G15640 LPERR01G15720 LPERR01G16950 LPERR01G17080 LPERR01G17480
LPERR01G17490 LPERR01G17600 LPERR01G17630 LPERR01G18520 LPERR01G18880 LPERR01G18960 LPERR01G19380 LPERR01G19470 LPERR01G20710 LPERR01G21400 LPERR01G21810 LPERR01G21850 LPERR01G22020 LPERR01G22130 LPERR01G22950 LPERR01G24460 LPERR01G24510 LPERR01G24620 LPERR01G24690 LPERR01G25070 LPERR01G25440 LPERR01G25790 LPERR01G26490 LPERR01G27050 LPERR01G27140
LPERR01G27400 LPERR01G27490 LPERR01G27520 LPERR01G27530 LPERR01G27540 LPERR01G27710 LPERR01G28520 LPERR01G28550 LPERR01G28950 LPERR01G29120 LPERR01G29390 LPERR01G29750 LPERR01G29930 LPERR01G29950 LPERR01G30200 LPERR01G30210 LPERR01G30950 LPERR01G31190 LPERR01G31270 LPERR01G31370 LPERR01G31430 LPERR01G31830 LPERR01G33230 LPERR01G33270 LPERR01G33280
LPERR01G33290 LPERR01G33550 LPERR01G33650 LPERR01G34030 LPERR01G34060 LPERR01G34100 LPERR01G34320 LPERR01G34420 LPERR01G34680 LPERR01G34690 LPERR01G34830 LPERR01G34860 LPERR01G34870 LPERR01G34880 LPERR01G34990 LPERR01G35240 LPERR01G35320 LPERR01G35530 LPERR01G36310 LPERR01G36380 LPERR01G36390 LPERR01G36400 LPERR01G36440 LPERR01G36730 LPERR01G36740
LPERR01G36790 LPERR01G37120 LPERR01G37130 LPERR01G37330 LPERR01G37580 LPERR01G37820 LPERR01G38070 LPERR01G38890 LPERR01G39320 LPERR01G39330 LPERR01G39920 LPERR02G00690 LPERR02G01050 LPERR02G01290 LPERR02G01370 LPERR02G01390 LPERR02G01420 LPERR02G01830 LPERR02G02050 LPERR02G02140 LPERR02G02350 LPERR02G02510 LPERR02G02560 LPERR02G02660 LPERR02G02670
LPERR02G02680 LPERR02G02770 LPERR02G02850 LPERR02G02860 LPERR02G03170 LPERR02G03240 LPERR02G03320 LPERR02G03610 LPERR02G04090 LPERR02G04250 LPERR02G04380 LPERR02G04810 LPERR02G05120 LPERR02G05670 LPERR02G05810 LPERR02G05990 LPERR02G06000 LPERR02G06650 LPERR02G06680 LPERR02G06760 LPERR02G06780 LPERR02G06840 LPERR02G07410 LPERR02G07790 LPERR02G08030
LPERR02G08490 LPERR02G08760 LPERR02G09240 LPERR02G09320 LPERR02G09330 LPERR02G09560 LPERR02G09660 LPERR02G09670 LPERR02G10560 LPERR02G11710 LPERR02G12200 LPERR02G12240 LPERR02G12710 LPERR02G12790 LPERR02G13280 LPERR02G13580 LPERR02G13650 LPERR02G13740 LPERR02G13920 LPERR02G14490 LPERR02G14520 LPERR02G15440 LPERR02G15520 LPERR02G15900 LPERR02G16480
LPERR02G16600 LPERR02G16680 LPERR02G16710 LPERR02G16830 LPERR02G17080 LPERR02G17500 LPERR02G17660 LPERR02G18320 LPERR02G18670 LPERR02G18760 LPERR02G19260 LPERR02G19340 LPERR02G19480 LPERR02G20200 LPERR02G20820 LPERR02G21660 LPERR02G22200 LPERR02G22810 LPERR02G23110 LPERR02G23960 LPERR02G24160 LPERR02G24300 LPERR02G24850 LPERR02G25080 LPERR02G25120
LPERR02G25130 LPERR02G25650 LPERR02G26350 LPERR02G26650 LPERR02G26810 LPERR02G27020 LPERR02G27330 LPERR02G27910 LPERR02G28030 LPERR02G28080 LPERR02G28110 LPERR02G28120 LPERR02G28210 LPERR02G28410 LPERR02G28440 LPERR02G28460 LPERR02G28540 LPERR02G28610 LPERR02G29090 LPERR02G29410 LPERR02G29600 LPERR02G29990 LPERR02G30010 LPERR02G30050 LPERR02G30540
LPERR02G30800 LPERR02G31080 LPERR02G31110 LPERR02G31580 LPERR02G31630 LPERR02G31990 LPERR03G00390 LPERR03G00820 LPERR03G01050 LPERR03G01650 LPERR03G01800 LPERR03G01950 LPERR03G02030 LPERR03G02300 LPERR03G02770 LPERR03G03160 LPERR03G03650 LPERR03G04080 LPERR03G04290 LPERR03G04420 LPERR03G04580 LPERR03G04920 LPERR03G05170 LPERR03G05180 LPERR03G05420
LPERR03G05550 LPERR03G05700 LPERR03G05710 LPERR03G06050 LPERR03G06100 LPERR03G06530 LPERR03G06540 LPERR03G06940 LPERR03G07400 LPERR03G07420 LPERR03G07450 LPERR03G07460 LPERR03G07780 LPERR03G07890 LPERR03G08060 LPERR03G08190 LPERR03G08350 LPERR03G08840 LPERR03G09550 LPERR03G09760 LPERR03G09770 LPERR03G09880 LPERR03G09890 LPERR03G09980 LPERR03G10740
LPERR03G10750 LPERR03G11060 LPERR03G11230 LPERR03G11250 LPERR03G11550 LPERR03G11800 LPERR03G12360 LPERR03G12660 LPERR03G12790 LPERR03G12800 LPERR03G12890 LPERR03G12900 LPERR03G13010 LPERR03G13940 LPERR03G13980 LPERR03G14180 LPERR03G14280 LPERR03G15160 LPERR03G15210 LPERR03G15630 LPERR03G15840 LPERR03G16040 LPERR03G16380 LPERR03G16670 LPERR03G17030
LPERR03G17860 LPERR03G17980 LPERR03G18080 LPERR03G18090 LPERR03G18290 LPERR03G18310 LPERR03G18750 LPERR03G19970 LPERR03G20330 LPERR03G20390 LPERR03G20440 LPERR03G21500 LPERR03G21720 LPERR03G21920 LPERR03G22170 LPERR03G22210 LPERR03G22400 LPERR03G22490 LPERR03G22500 LPERR03G23250 LPERR03G23260 LPERR03G23290 LPERR03G23360 LPERR03G23480 LPERR03G23870
LPERR03G23880 LPERR03G23950 LPERR03G24370 LPERR03G24480 LPERR03G24890 LPERR03G25030 LPERR03G25980 LPERR03G26000 LPERR03G26390 LPERR03G26460 LPERR03G26660 LPERR03G26890 LPERR03G27120 LPERR03G27130 LPERR03G27770 LPERR03G27800 LPERR03G28040 LPERR03G28330 LPERR03G28440 LPERR03G28540 LPERR03G28720 LPERR03G28740 LPERR03G28800 LPERR03G29060 LPERR03G29120
LPERR03G29230 LPERR03G29900 LPERR03G29910 LPERR03G29920 LPERR03G30130 LPERR03G30140 LPERR03G30300 LPERR03G31150 LPERR03G31170 LPERR03G31270 LPERR03G31600 LPERR03G31630 LPERR03G31860 LPERR03G32130 LPERR03G32140 LPERR03G32360 LPERR03G32380 LPERR03G32540 LPERR03G32710 LPERR03G32850 LPERR03G32870 LPERR03G32920 LPERR03G33010 LPERR03G33200 LPERR03G33240
LPERR03G33370 LPERR03G33760 LPERR03G33930 LPERR03G34050 LPERR03G34070 LPERR03G34200 LPERR03G34280 LPERR03G34350 LPERR03G34810 LPERR03G34930 LPERR03G35050 LPERR04G00660 LPERR04G01100 LPERR04G01210 LPERR04G02110 LPERR04G02340 LPERR04G03250 LPERR04G04290 LPERR04G04520 LPERR04G04730 LPERR04G04960 LPERR04G05170 LPERR04G05510 LPERR04G05680 LPERR04G05690
LPERR04G07470 LPERR04G07710 LPERR04G08300 LPERR04G08430 LPERR04G09770 LPERR04G09990 LPERR04G10120 LPERR04G10170 LPERR04G10570 LPERR04G10660 LPERR04G10850 LPERR04G10940 LPERR04G11890 LPERR04G12150 LPERR04G12520 LPERR04G12580 LPERR04G12700 LPERR04G13420 LPERR04G13430 LPERR04G13490 LPERR04G13520 LPERR04G13580 LPERR04G13930 LPERR04G14240 LPERR04G14510
LPERR04G14760 LPERR04G14810 LPERR04G14900 LPERR04G15500 LPERR04G15550 LPERR04G16370 LPERR04G16770 LPERR04G17500 LPERR04G18030 LPERR04G18550 LPERR04G18870 LPERR04G18920 LPERR04G19420 LPERR04G20140 LPERR04G20150 LPERR04G20210 LPERR04G20230 LPERR04G20530 LPERR04G20790 LPERR04G20810 LPERR04G20970 LPERR04G21130 LPERR04G21500 LPERR04G22950 LPERR04G23550
LPERR04G24020 LPERR04G24450 LPERR04G24870 LPERR04G25260 LPERR04G25390 LPERR04G25710 LPERR05G00170 LPERR05G00310 LPERR05G00980 LPERR05G01100 LPERR05G01490 LPERR05G02130 LPERR05G02190 LPERR05G02390 LPERR05G02550 LPERR05G02760 LPERR05G02910 LPERR05G03970 LPERR05G04100 LPERR05G04220 LPERR05G04460 LPERR05G04530 LPERR05G04660 LPERR05G04770 LPERR05G04900
LPERR05G05010 LPERR05G05290 LPERR05G05350 LPERR05G05360 LPERR05G05660 LPERR05G06350 LPERR05G06380 LPERR05G06610 LPERR05G07170 LPERR05G07400 LPERR05G07630 LPERR05G07820 LPERR05G08840 LPERR05G08860 LPERR05G09420 LPERR05G09780 LPERR05G09800 LPERR05G10170 LPERR05G10270 LPERR05G10360 LPERR05G10430 LPERR05G11830 LPERR05G12150 LPERR05G12780 LPERR05G13110
LPERR05G13450 LPERR05G13560 LPERR05G13650 LPERR05G13720 LPERR05G13820 LPERR05G13840 LPERR05G13860 LPERR05G14010 LPERR05G14700 LPERR05G14830 LPERR05G15200 LPERR05G15230 LPERR05G15430 LPERR05G15570 LPERR05G15850 LPERR05G15940 LPERR05G16060 LPERR05G16260 LPERR05G16750 LPERR05G16850 LPERR05G17240 LPERR05G17640 LPERR05G17680 LPERR05G17820 LPERR05G18130
LPERR05G18180 LPERR05G18770 LPERR05G18790 LPERR05G19430 LPERR05G19440 LPERR05G19590 LPERR05G19650 LPERR05G19760 LPERR05G19850 LPERR05G20050 LPERR05G20170 LPERR05G20310 LPERR05G20320 LPERR05G20690 LPERR05G21460 LPERR05G21850 LPERR05G22160 LPERR05G22210 LPERR05G23100 LPERR05G23250 LPERR06G00200 LPERR06G00360 LPERR06G00370 LPERR06G00870 LPERR06G00900
LPERR06G01410 LPERR06G01450 LPERR06G01470 LPERR06G01540 LPERR06G01560 LPERR06G01570 LPERR06G01630 LPERR06G01710 LPERR06G01720 LPERR06G01870 LPERR06G02080 LPERR06G03390 LPERR06G03590 LPERR06G03600 LPERR06G03740 LPERR06G04030 LPERR06G04270 LPERR06G04440 LPERR06G04470 LPERR06G04520 LPERR06G04530 LPERR06G04830 LPERR06G05730 LPERR06G05980 LPERR06G06050
LPERR06G06220 LPERR06G06360 LPERR06G06380 LPERR06G06610 LPERR06G07610 LPERR06G08240 LPERR06G08310 LPERR06G09000 LPERR06G09310 LPERR06G09320 LPERR06G10650 LPERR06G10660 LPERR06G11170 LPERR06G11180 LPERR06G12090 LPERR06G12320 LPERR06G12350 LPERR06G12840 LPERR06G13710 LPERR06G13720 LPERR06G14090 LPERR06G14130 LPERR06G15140 LPERR06G15230 LPERR06G15520
LPERR06G15760 LPERR06G16290 LPERR06G16470 LPERR06G16850 LPERR06G16960 LPERR06G17100 LPERR06G17140 LPERR06G17310 LPERR06G17350 LPERR06G17600 LPERR06G18450 LPERR06G18500 LPERR06G18890 LPERR06G19310 LPERR06G19690 LPERR06G20020 LPERR06G20030 LPERR06G20110 LPERR06G20850 LPERR06G21900 LPERR06G22080 LPERR06G22290 LPERR06G22530 LPERR06G23520 LPERR06G23570
LPERR07G00020 LPERR07G00170 LPERR07G00460 LPERR07G00480 LPERR07G00510 LPERR07G01620 LPERR07G01660 LPERR07G01830 LPERR07G02070 LPERR07G02160 LPERR07G02570 LPERR07G02690 LPERR07G02770 LPERR07G02880 LPERR07G03080 LPERR07G03150 LPERR07G03300 LPERR07G03570 LPERR07G03600 LPERR07G03770 LPERR07G03980 LPERR07G04890 LPERR07G05000 LPERR07G05010 LPERR07G05050
LPERR07G05070 LPERR07G05900 LPERR07G06010 LPERR07G06120 LPERR07G07310 LPERR07G07820 LPERR07G07960 LPERR07G08170 LPERR07G08370 LPERR07G09590 LPERR07G09990 LPERR07G10160 LPERR07G10300 LPERR07G10960 LPERR07G11010 LPERR07G11020 LPERR07G11080 LPERR07G11290 LPERR07G11940 LPERR07G12350 LPERR07G12380 LPERR07G12570 LPERR07G13230 LPERR07G13620 LPERR07G13630
LPERR07G14040 LPERR07G14260 LPERR07G15690 LPERR07G15880 LPERR07G16710 LPERR07G16880 LPERR07G16940 LPERR07G17270 LPERR07G17520 LPERR07G17720 LPERR07G18120 LPERR07G18180 LPERR07G18670 LPERR07G19210 LPERR07G19580 LPERR07G19720 LPERR07G19870 LPERR07G20570 LPERR07G21180 LPERR07G21590 LPERR07G21920 LPERR07G22030 LPERR07G22390 LPERR07G22540 LPERR07G22640
LPERR07G22740 LPERR07G23140 LPERR07G23300 LPERR07G23350 LPERR07G23730 LPERR07G23840 LPERR07G23890 LPERR07G23950 LPERR07G24210 LPERR08G01070 LPERR08G01080 LPERR08G01140 LPERR08G01590 LPERR08G01810 LPERR08G01880 LPERR08G01890 LPERR08G01920 LPERR08G02070 LPERR08G02750 LPERR08G03000 LPERR08G03030 LPERR08G03230 LPERR08G03250 LPERR08G03350 LPERR08G03430
LPERR08G03510 LPERR08G03600 LPERR08G03820 LPERR08G03850 LPERR08G03880 LPERR08G04500 LPERR08G05710 LPERR08G05750 LPERR08G06250 LPERR08G06830 LPERR08G07110 LPERR08G07200 LPERR08G07300 LPERR08G07360 LPERR08G07710 LPERR08G07770 LPERR08G07900 LPERR08G08090 LPERR08G09450 LPERR08G09890 LPERR08G09900 LPERR08G10380 LPERR08G10650 LPERR08G10840 LPERR08G11760
LPERR08G11950 LPERR08G12000 LPERR08G12180 LPERR08G12580 LPERR08G12760 LPERR08G13520 LPERR08G13710 LPERR08G13910 LPERR08G15100 LPERR08G15520 LPERR08G15700 LPERR08G16060 LPERR08G16580 LPERR08G16610 LPERR08G16780 LPERR08G17330 LPERR08G17420 LPERR08G17460 LPERR08G17560 LPERR08G17570 LPERR08G17580 LPERR08G17590 LPERR08G17680 LPERR08G17850 LPERR08G17920
LPERR08G18010 LPERR08G18060 LPERR08G18490 LPERR08G18560 LPERR08G18620 LPERR08G18630 LPERR08G18680 LPERR08G18960 LPERR08G19290 LPERR08G19330 LPERR08G19390 LPERR08G19570 LPERR08G19590 LPERR08G19610 LPERR08G19930 LPERR08G20340 LPERR08G20350 LPERR09G00450 LPERR09G01070 LPERR09G01490 LPERR09G01800 LPERR09G02000 LPERR09G02180 LPERR09G02490 LPERR09G02740
LPERR09G02800 LPERR09G03460 LPERR09G03500 LPERR09G03620 LPERR09G03950 LPERR09G03970 LPERR09G04230 LPERR09G04690 LPERR09G04930 LPERR09G05380 LPERR09G05390 LPERR09G05740 LPERR09G05750 LPERR09G06610 LPERR09G06820 LPERR09G06990 LPERR09G07150 LPERR09G07160 LPERR09G07540 LPERR09G07610 LPERR09G07810 LPERR09G08130 LPERR09G08210 LPERR09G08550 LPERR09G08610
LPERR09G08660 LPERR09G08930 LPERR09G09500 LPERR09G09570 LPERR09G10050 LPERR09G10090 LPERR09G10270 LPERR09G10470 LPERR09G10830 LPERR09G10990 LPERR09G11150 LPERR09G11630 LPERR09G11730 LPERR09G12050 LPERR09G12210 LPERR09G12260 LPERR09G12450 LPERR09G12470 LPERR09G12580 LPERR09G12630 LPERR09G12780 LPERR09G12800 LPERR09G12900 LPERR09G13060 LPERR09G13170
LPERR09G13210 LPERR09G13310 LPERR09G13320 LPERR09G13410 LPERR09G13490 LPERR09G13580 LPERR09G13820 LPERR09G13860 LPERR09G13870 LPERR09G13910 LPERR09G14620 LPERR09G14760 LPERR09G15950 LPERR09G16380 LPERR09G16450 LPERR09G16460 LPERR09G16470 LPERR10G00130 LPERR10G00290 LPERR10G00540 LPERR10G00830 LPERR10G01390 LPERR10G01940 LPERR10G02040 LPERR10G02210
LPERR10G02270 LPERR10G02390 LPERR10G02680 LPERR10G02810 LPERR10G03070 LPERR10G03110 LPERR10G03720 LPERR10G04120 LPERR10G04320 LPERR10G04530 LPERR10G05320 LPERR10G05330 LPERR10G05360 LPERR10G05880 LPERR10G06190 LPERR10G06610 LPERR10G06710 LPERR10G07100 LPERR10G07210 LPERR10G07250 LPERR10G07440 LPERR10G07470 LPERR10G07480 LPERR10G07550 LPERR10G07850
LPERR10G07920 LPERR10G08460 LPERR10G08780 LPERR10G09000 LPERR10G09750 LPERR10G09860 LPERR10G09960 LPERR10G09980 LPERR10G10080 LPERR10G10250 LPERR10G10300 LPERR10G10330 LPERR10G10690 LPERR10G10700 LPERR10G11050 LPERR10G11170 LPERR10G11210 LPERR10G11300 LPERR10G11520 LPERR10G11540 LPERR10G11980 LPERR10G12030 LPERR10G12280 LPERR10G12410 LPERR10G12530
LPERR10G12750 LPERR10G13260 LPERR10G13350 LPERR10G13400 LPERR10G13480 LPERR10G13630 LPERR10G13640 LPERR10G13690 LPERR10G13750 LPERR10G13820 LPERR10G14010 LPERR10G14360 LPERR10G14370 LPERR10G14640 LPERR10G14970 LPERR10G15070 LPERR10G15120 LPERR10G15190 LPERR10G15500 LPERR11G00030 LPERR11G00200 LPERR11G00240 LPERR11G00420 LPERR11G00860 LPERR11G00870
LPERR11G01350 LPERR11G01670 LPERR11G01870 LPERR11G02170 LPERR11G02200 LPERR11G02610 LPERR11G02630 LPERR11G03090 LPERR11G03100 LPERR11G03260 LPERR11G03290 LPERR11G03710 LPERR11G03740 LPERR11G03810 LPERR11G03870 LPERR11G04090 LPERR11G04110 LPERR11G04120 LPERR11G04670 LPERR11G04820 LPERR11G05260 LPERR11G05310 LPERR11G05990 LPERR11G06790 LPERR11G06900
LPERR11G07220 LPERR11G09060 LPERR11G09450 LPERR11G09480 LPERR11G09510 LPERR11G09580 LPERR11G10030 LPERR11G10480 LPERR11G10520 LPERR11G10870 LPERR11G11030 LPERR11G11080 LPERR11G11860 LPERR11G11880 LPERR11G12120 LPERR11G12170 LPERR11G12180 LPERR11G12440 LPERR11G12470 LPERR11G12600 LPERR11G12850 LPERR11G13000 LPERR11G13010 LPERR11G13080 LPERR11G13160
LPERR11G14150 LPERR11G14490 LPERR11G14670 LPERR11G14730 LPERR11G14780 LPERR11G14800 LPERR11G14810 LPERR11G14850 LPERR11G15050 LPERR11G15200 LPERR11G15230 LPERR11G16620 LPERR11G16740 LPERR11G16900 LPERR11G16990 LPERR11G17490 LPERR11G17530 LPERR11G17550 LPERR11G17800 LPERR11G18420 LPERR11G18700 LPERR11G19360 LPERR11G19630 LPERR11G19810 LPERR12G00360
LPERR12G01800 LPERR12G02830 LPERR12G02970 LPERR12G03020 LPERR12G03510 LPERR12G03530 LPERR12G03670 LPERR12G04540 LPERR12G04550 LPERR12G05030 LPERR12G05040 LPERR12G05050 LPERR12G05060 LPERR12G05410 LPERR12G05440 LPERR12G05800 LPERR12G05990 LPERR12G06330 LPERR12G06460 LPERR12G06500 LPERR12G06520 LPERR12G06620 LPERR12G06680 LPERR12G07370 LPERR12G08450
LPERR12G08850 LPERR12G09170 LPERR12G09180 LPERR12G09650 LPERR12G09790 LPERR12G09900 LPERR12G10620 LPERR12G10630 LPERR12G10770 LPERR12G10790 LPERR12G10800 LPERR12G10860 LPERR12G10880 LPERR12G10980 LPERR12G11020 LPERR12G11100 LPERR12G11110 LPERR12G11290 LPERR12G11470 LPERR12G11480 LPERR12G11500 LPERR12G11510 LPERR12G11740 LPERR12G11910 LPERR12G12260
LPERR12G12450 LPERR12G12460 LPERR12G12920 LPERR12G13280 LPERR12G13800 LPERR12G14180 LPERR12G14220 LPERR12G14460 LPERR12G14690 LPERR12G14950 LPERR12G15050 LPERR12G15070 LPERR12G15120 LPERR12G15130 LPERR12G15300 LPERR12G15430 LPERR12G15850 LPERR12G15880 LPERR12G15960 LPERR12G15970 LPERR12G16240 LPERR12G16250 LPERR12G16280 LPERR12G16300 LPERR12G16530
LPERR12G16940 MED11 RBCS

Regulon: LPERR01G36850 targets
